Pathway: Selenocompound metabolism - Bradyrhizobium quebecense
KEGG pathway bqb00450
Organism: Bradyrhizobium quebecense (Prokaryotes > Bacteria > Alphaproteobacteria > Bradyrhizobium)
The steps and any description are KEGG's general ones. This genome's genes are matched to them by orthology.
Class: Metabolism > Metabolism of other amino acids

Reactions
* L-Selenocysteine => L-Alanine + Hydrogen selenide. L-Selenocysteine + Reduced acceptor <=> Hydrogen selenide + L-Alanine + Acceptor (R03599, EC 4.4.1.16). Catalysed by cysteine desulfurase / selenocysteine lyase: J4P68_0024475, J4P68_0038200.
* Selenate => Adenylyl selenate. ATP + Selenate <=> Diphosphate + Adenylyl selenate (R04929, EC 2.7.7.4). Catalysed by bifunctional enzyme CysN/CysC: cysC (J4P68_0023570); sulfate adenylyltransferase subunit 2: J4P68_0023575.
* L-Selenocystathionine => Selenohomocysteine. L-Selenocystathionine + H2O <=> Selenohomocysteine + Ammonia + Pyruvate (R04941, EC 4.4.1.13). Catalysed by cysteine-S-conjugate beta-lyase: metC (J4P68_0040100).
* Selenohomocysteine => L-Selenomethionine. Selenohomocysteine + 5-Methyltetrahydropteroyltri-L-glutamate <=> L-Selenomethionine + Tetrahydropteroyltri-L-glutamate (R09365, EC 2.1.1.13, 2.1.1.14). Catalysed by 5-methyltetrahydrofolate--homocysteine methyltransferase: metH (J4P68_0023195); 5-methyltetrahydropteroyltriglutamate--homocysteine methyltransferase: J4P68_0004765.
* L-Selenomethionine => Methaneselenol. L-Selenomethionine + H2O <=> Methaneselenol + Ammonia + 2-Oxobutanoate (R04770, EC 4.4.1.11). Catalysed by methionine-gamma-lyase: J4P68_0037790.
* L-Selenomethionine => Selenomethionyl-tRNA(Met). ATP + L-Selenomethionine + tRNA(Met) <=> AMP + Diphosphate + Selenomethionyl-tRNA(Met) (R04773, EC 6.1.1.10). Catalysed by methionyl-tRNA synthetase: metG (J4P68_0015245), metG (J4P68_0039550).
* Selenate => Selenite. Selenite + H2O + Ferricytochrome c <=> Selenate + Ferrocytochrome c (R07229, EC 1.97.1.9). Catalysed by putative selenate reductase molybdopterin-binding subunit: J4P68_0017375.
* Selenite => Hydrogen selenide. Hydrogen selenide + 3 NADP+ + 3 H2O <=> Selenite + 3 NADPH + 5 H+ (R03596, EC 1.8.1.9). Catalysed by thioredoxin reductase (NADPH): J4P68_0006310, trxB (J4P68_0011685), J4P68_0015430.
* Methylselenic acid => Methaneselenol. 2 NADPH + 2 H+ + Methylselenic acid <=> 2 NADP+ + 2 H2O + Methaneselenol (R09372, EC 1.8.1.9). Catalysed by thioredoxin reductase (NADPH): J4P68_0006310, trxB, J4P68_0015430.
